# Nucleotide metabolism > pyrimidines > catabolism > pseudouridine catabolic pathway > pseudouridine kinase (PUKI)

Organism: Magnolia biondii
Source: MapMan bin assignment (PLAZA 5.0)

Genes assigned to this bin (1):
- MBI16_g17455_MAGBIO

Identifier: 6.2.4.7.1
Parent bin: Nucleotide metabolism > pyrimidines > catabolism > pseudouridine catabolic pathway
